Organism: Pedobacter paludis. Proteins placed by automatic annotation (unreviewed entries).

Member: thymidylate synthase (EC 2.1.1.45). Genes: thyA (DF947_20270, A0A317EXI5)
  dUMP + (6R)-5,10-methylene-5,6,7,8-tetrahydrofolate = 7,8-dihydrofolate + dTMP [RHEA:12104]

Pathway: dTTP biosynthesis (pyrimidine metabolism) in Pedobacter paludis.
